Adenosylcobalamin biosynthesis in Pseudomonas reinekei

Class: Cofactor biosynthesis. Proteins placed by automatic annotation (unreviewed entries).

Sub-pathway: cob(II)yrinate a,c-diamide from sirohydrochlorin (anaerobic route)
Step 6 of 10: cobalt-precorrin-5B (C(1))-methyltransferase (EC 2.1.1.195). Genes: cbiD (BVK86_18710, A0A1H0MTC4)
  Co-precorrin-5B + S-adenosyl-L-methionine = Co-precorrin-6A + S-adenosyl-L-homocysteine [RHEA:26285]

Sub-pathway: precorrin-2 from uroporphyrinogen III
Step 1 of 1: uroporphyrinogen-III C-methyltransferase (EC 2.1.1.107); precorrin-2 dehydrogenase (EC 1.3.1.76); sirohydrochlorin ferrochelatase (EC 4.99.1.4). Genes: cysG (BVK86_19320, A0A1H0TI31)
  uroporphyrinogen III + 2 S-adenosyl-L-methionine = precorrin-2 + 2 S-adenosyl-L-homocysteine + H(+) [RHEA:32459]
  precorrin-2 + NAD(+) = sirohydrochlorin + NADH + 2 H(+) [RHEA:15613]
  siroheme + 2 H(+) = sirohydrochlorin + Fe(2+) [RHEA:24360]

Sub-pathway: cob(II)yrinate a,c-diamide from precorrin-2 (aerobic route)
Step 1 of 10: precorrin-2 C(20)-methyltransferase (EC 2.1.1.130). Genes: BVK86_18730 (A0A1Q9WRL9)
  precorrin-2 + S-adenosyl-L-methionine = precorrin-3A + S-adenosyl-L-homocysteine + H(+) [RHEA:16841]
Step 9 of 10: hydrogenobyrinic acid a,c-diamide synthase (glutamine-hydrolyzing) (EC 6.3.5.9). Genes: cobB (BVK86_22140, A0A1H0SVZ2)
  hydrogenobyrinate + 2 L-glutamine + 2 ATP + 2 H2O = hydrogenobyrinate a,c-diamide + 2 L-glutamate + 2 ADP + 2 phosphate + 2 H(+) [RHEA:12544]

Sub-pathway: adenosylcobalamin from cob(II)yrinate a,c-diamide
Step 2 of 7: corrinoid adenosyltransferase (EC 2.5.1.17). Genes: BVK86_22145 (A0A1H0SUH3)
  2 cob(II)yrinate a,c diamide + reduced [electron-transfer flavoprotein] + 2 ATP = 2 adenosylcob(III)yrinate a,c-diamide + 2 triphosphate + oxidized [electron-transfer flavoprotein] + 3 H(+) [RHEA:11528]
  2 cob(II)alamin + reduced [electron-transfer flavoprotein] + 2 ATP = 2 adenosylcob(III)alamin + 2 triphosphate + oxidized [electron-transfer flavoprotein] + 3 H(+) [RHEA:28671]
Step 2 of 7: corrinoid adenosyltransferase (EC 2.5.1.17). Genes: BVK86_05440 (A0A1H0S2F8)
  2 cob(II)alamin + reduced [electron-transfer flavoprotein] + 2 ATP = 2 adenosylcob(III)alamin + 2 triphosphate + oxidized [electron-transfer flavoprotein] + 3 H(+) [RHEA:28671]
  2 cob(II)yrinate a,c diamide + reduced [electron-transfer flavoprotein] + 2 ATP = 2 adenosylcob(III)yrinate a,c-diamide + 2 triphosphate + oxidized [electron-transfer flavoprotein] + 3 H(+) [RHEA:11528]
Step 5 of 7: adenosylcobinamide-phosphate guanylyltransferase (EC 2.7.7.62); adenosylcobinamide kinase (EC 2.7.1.156). Genes: BVK86_22115 (A0A1H0SVB5)
  adenosylcob(III)inamide phosphate + GTP + H(+) = adenosylcob(III)inamide-GDP + diphosphate [RHEA:22712]
  adenosylcob(III)inamide + ATP = adenosylcob(III)inamide phosphate + ADP + H(+) [RHEA:15769]
  adenosylcob(III)inamide + GTP = adenosylcob(III)inamide phosphate + GDP + H(+) [RHEA:15765]
Step 7 of 7: adenosylcobinamide-GDP ribazoletransferase (EC 2.7.8.26). Genes: cobS (BVK86_22100, A0A1H0SVP6)
  alpha-ribazole 5'-phosphate + adenosylcob(III)inamide-GDP = adenosylcob(III)alamin 5'-phosphate + GMP + H(+) [RHEA:23560]
  alpha-ribazole + adenosylcob(III)inamide-GDP = adenosylcob(III)alamin + GMP + H(+) [RHEA:16049]

Not placed at a step:
Member: threonine-phosphate decarboxylase (EC 4.1.1.81). Genes: BVK86_22125 (A0A1H0SWC6)
  O-phospho-L-threonine + H(+) = (R)-1-aminopropan-2-yl phosphate + CO2 [RHEA:11492]
Other members. Genes: BVK86_18725 (A0A1H0MSW5), BVK86_18735 (A0A1H0MSY9), BVK86_18715 (A0A1H0MT21), BVK86_18705 (A0A1H0MTI7), cobD (BVK86_22130, A0A1H0SUT3), cobQ (BVK86_22120, A0A1H0SUT5), BVK86_01655 (A0A1H0V1U4)
